Organism: Trifolium pratense

Inferred computationally, by protein orthology, from the curated rice pathway; names of forms and residue numbers follow that pathway's proteins.

Steps in order:

Step 1. pantoyl lactone+beta-alanine->pantothenate
Inputs: pantoyl lactone + b-Ala
Outputs: PanK
Location: cytosol
Catalyst: Tp57577_TGAC_v2_gene15281, pantoate-beta-alanine ligase activity (EC 6.3.2.1)
Where:
  pantoyl lactone = (R)-pantolactone
  b-Ala = beta-alanine zwitterion
  PanK = (R)-pantothenate
Next: step 2

Step 2. Pantothenate kinase
Inputs: PanK + ATP
Outputs: ADP + PPanK
Location: cytosol
Catalyst: Pantothenate kinase.
Where:
  PPanK = (R)-4'-phosphonatopantothenate(3-)
  Pantothenate kinase. = any of Homologues of pantothenate kinase 4 (LOC_OS06G21980.1), LOC123913029, Tp57577_TGAC_v2_gene18597
  Homologues of pantothenate kinase 4 (LOC_OS06G21980.1) = any of Tp57577_TGAC_v2_gene16614, LOC123911500
Follows, from another pathway: Pantoate--beta-alanine ligase

Genes (5): LOC123911500, LOC123913029, Tp57577_TGAC_v2_gene15281, Tp57577_TGAC_v2_gene16614, Tp57577_TGAC_v2_gene18597

Pathway: Pantothenate and coenzyme A biosynthesis III
Plant Reactome R-TPR-1119394

Parent pathway: Cofactor biosyntheses